Polypeptide chain elongation in Helicobacter jaachi

Class: Protein biosynthesis. Proteins placed by automatic annotation (unreviewed entries).

Other members. Genes: efp (LS71_007935, A0A4U8T848)
